Organism: Spirodela polyrhiza
Source: MapMan bin assignment (MapMan store resource 545)

Factor (4):
spipo11g0013800, spipo13g0034300, spipo13g0037500, spipo21g0038100

Factor (2):
spipo18g0007500, spipo0g0003200

Factor (2):
spipo1g0114400, spipo17g0021000

Factor (2):
spipo2g0065700 spipo3g0005400

MapMan bin: Protein biosynthesis > organelle machinery > translation elongation
Identifier: 17.6.4
Parent bin: Protein biosynthesis > organelle machinery
Child terms with annotated genes: Protein biosynthesis > organelle machinery > translation elongation > elongation factor (EF-Tu) (4); Protein biosynthesis > organelle machinery > translation elongation > elongation factor (EF-Ts) (2); Protein biosynthesis > organelle machinery > translation elongation > elongation factor (EF-G) (2); Protein biosynthesis > organelle machinery > translation elongation > elongation factor (EF-P) (2)
